Ligand: LOC106999672
Organism: Macaca mulatta

Receptors in cell-cell communication lists:
- CCR2 (C-C chemokine receptor type 2): listed by ConnectomeDB2025; inferred from the human pair; PMID 23938203